A KEGG organism pathway
Organism: Lipotes vexillifer (Yangtze River dolphin) (Eukaryotes > Animals > Mammals > Artiodactyla)
Derived from the reference map by orthology, which does not show that the pathway is active here.

Interactions and regulation (reference wiring, genes placed by orthology)
* Key: -> activation, -| inhibition, => induced expression, =| repressed expression, --- binding, -+- dissociation, ..> indirect effect, -/- lost interaction, ... state change.
* NGF -> NTRK1; NGFR (binding/association)
* NTRK1 -> KIDINS220; SH2B2; SH2B1/SH2B3; SHC1 group (SHC1, SHC2, SHC3, SHC4); IRS1 (phosphorylation)
* NTRK1 -> FRS2; PLCG1/PLCG2
* NTRK1 --- GRB2; ABL1; MATK
* FRS2 --- CRK/CRKL
* CRK/CRKL --- RAPGEF1
* RAPGEF1 -> RAP1A/RAP1B/103088976 [RAP1B]
* RAP1A/RAP1B/103088976 [RAP1B] -> BRAF
* BRAF -> MAP2K1/MAP2K2
* MAP2K1/MAP2K2 -> MAPK1/MAPK3 (phosphorylation)
* MAPK1/MAPK3 -> RPS6KA6 group (RPS6KA6, RPS6KA2, RPS6KA1, RPS6KA3); RPS6KA5 (phosphorylation)
* MAPK1/MAPK3 -| HRAS/KRAS/NRAS (phosphorylation)
* HRAS/KRAS/NRAS -> RAF1/BRAF; PIK3R1 group (PIK3R1, PIK3R3, PIK3R2, PIK3CA, PIK3CB, PIK3CD)
* HRAS/KRAS/NRAS -> MAP3K3 (indirect effect)
* HRAS/KRAS/NRAS -> MAPK12 group (MAPK12, MAPK14, MAPK13, MAPK11) (phosphorylation, indirect effect)
* MAP3K3 -> MAP2K5 (phosphorylation)
* MAP2K5 -> MAPK7 (phosphorylation)
* MAPK7 -> RPS6KA6 group (phosphorylation)
* RPS6KA6 group -> ATF4 (phosphorylation)
* RPS6KA6 group -| HRAS/KRAS/NRAS (phosphorylation)
* ATF4 => BCL2
* RAF1/BRAF -> MAP2K1/MAP2K2 (phosphorylation)
* MAPK12 group -> MAPKAPK2 (phosphorylation)
* MAPKAPK2 -> ATF4
* PIK3R1 group -> AKT3/AKT1/AKT2; PDPK1 via Phosphatidylinositol-3,4,5-trisphosphate
* PDPK1 -> AKT3/AKT1/AKT2
* AKT3/AKT1/AKT2 -> NFKBIB/NFKBIA/NFKBIE (phosphorylation, indirect effect)
* AKT3/AKT1/AKT2 -| FOXO3; BAD; GSK3B (phosphorylation)
* FOXO3 => FASLG
* NFKBIB/NFKBIA/NFKBIE -+- NFKB1/RELA
* RPS6KA5 -> ATF4 (phosphorylation)
* KIDINS220 --- CRK/CRKL
* SH2B1/SH2B3 --- GRB2
* GRB2 --- SOS1/SOS2; PTPN11
* PTPN11 --- PIK3R1 group
* SOS1/SOS2 -> HRAS/KRAS/NRAS
* SH2B2 --- GRB2
* IRS1 -> PIK3R1 group
* SHC1 group --- GAB1; GRB2
* GAB1 --- PIK3R1 group
* PLCG1/PLCG2 -> PRKCD via Diacylglycerol
* PLCG1/PLCG2 -> CALML4 group (CALML4, CALML5, CALML6, CALM1, CALM2, CALM3, 103074541 [CALM]) via Calcium cation
* CALML4 group -> CAMK2G group (CAMK2G, CAMK2B, CAMK2A, CAMK2D, CAMK4)
* CAMK2G group -> ATF4 (indirect effect)
* PRKCD -> MAP2K1/MAP2K2
* NGFR --- ARHGDIB/ARHGDIA/ARHGDIG; PRDM4; MAGED1; TRAF6; ZNF274; RIPK2; IRAK1 group (IRAK1, IRAK2, IRAK3, IRAK4); SORT1
* NGFR -| RHOA
* NGFR -> CDC42; RAC1; BEX3
* NGFR -| PIK3R1 group via N-Acylsphingosine
* ARHGDIB/ARHGDIA/ARHGDIG -> RHOA
* TRAF6 ubiquitinates ZNF274
* TRAF6 -> MAPK10/MAPK8/MAPK9
* MAPK10/MAPK8/MAPK9 -> JUN; TP53
* TP53 -> BAX
* BEX3 --- YWHAE
* RAC1 -> MAP3K1
* MAP3K1 -> MAP2K7
* MAP2K7 -> MAPK10/MAPK8/MAPK9
* CDC42 -> MAP3K1
* BDNF -> 103069787 [NTRK2]; NGFR (binding/association)
* 103069787 [NTRK2] -> SH2B2; SH2B1/SH2B3; SHC1 group; IRS1 (phosphorylation)
* 103069787 [NTRK2] --- GRB2; ABL1; MATK
* 103069787 [NTRK2] -> PLCG1/PLCG2
* NTF4 -> 103069787 [NTRK2]; NGFR (binding/association)
* NTF3 -> NTRK1; 103069787 [NTRK2]; NTRK3; NGFR (binding/association)
* NTRK3 -> SH2B2; SH2B1/SH2B3; SHC1 group; IRS1 (phosphorylation)
* NTRK3 --- GRB2; ABL1; MATK
* NTRK3 -> PLCG1/PLCG2
* TP73 -| TP53
* the complex of IRAK1 group + TRAF6 -> IKBKB (indirect effect)
* IKBKB phosphorylates NFKBIB/NFKBIA/NFKBIE

Genes
* PIK3CA (103085303): phosphatidylinositol 4,5-bisphosphate 3-kinase catalytic subunit alpha isoform [K00922; EC 2.7.1.153]
* PIK3CB (103088756): phosphatidylinositol 4,5-bisphosphate 3-kinase catalytic subunit beta isoform [K00922; EC 2.7.1.153]
* PIK3CD (103089257): LOW QUALITY PROTEIN: phosphatidylinositol 4,5-bisphosphate 3-kinase catalytic subunit delta isoform [K00922; EC 2.7.1.153]
* PLCG1 (103068930): 1-phosphatidylinositol 4,5-bisphosphate phosphodiesterase gamma-1 isoform X1 [K01116; EC 3.1.4.11]
* BAD (103083608): bcl2 antagonist of cell death [K02158]
* BAX (103084066): apoptosis regulator BAX isoform X1 [K02159]
* BCL2 (103077294): apoptosis regulator Bcl-2 [K02161]
* CALML4 (103072156): LOW QUALITY PROTEIN: calmodulin-like protein 4 [K02183]
* 103074541: LOW QUALITY PROTEIN: calmodulin-like protein 1-like [K02183]
* CALML5 (103074817): calmodulin-like protein 5 [K02183]
* CALML6 (103079915): calmodulin-like protein 6 [K02183]
* CALM1 (103080762): calmodulin isoform X1 [K02183]
* CALM2 (103087479): calmodulin [K02183]
* CALM3 (103091655): calmodulin [K02183]
* NFKB1 (103068644): nuclear factor NF-kappa-B p105 subunit isoform X1 [K02580]
* NFKBIB (103075864): NF-kappa-B inhibitor beta [K02581]
* NGF (103084220): beta-nerve growth factor [K02582]
* NGFR (103076750): tumor necrosis factor receptor superfamily member 16 [K02583]
* PIK3R1 (103070370): phosphatidylinositol 3-kinase regulatory subunit alpha isoform X1 [K02649]
* PIK3R3 (103078725): LOW QUALITY PROTEIN: phosphatidylinositol 3-kinase regulatory subunit gamma [K02649]
* PIK3R2 (103083960): phosphatidylinositol 3-kinase regulatory subunit beta [K02649]
* HRAS (103076043): GTPase HRas isoform X1 [K02833]
* GSK3B (103074757): glycogen synthase kinase-3 beta isoform X1 [K03083; EC 2.7.11.26]
* SOS1 (103079242): son of sevenless homolog 1 [K03099]
* SOS2 (103081084): son of sevenless homolog 2-like [K03099]
* TRAF6 (103088795): TNF receptor-associated factor 6-like [K03175; EC 2.3.2.27]
* NTRK1 (103071756): high affinity nerve growth factor receptor isoform X1 [K03176; EC 2.7.10.1]
* RAP1A (103069239): ras-related protein Rap-1A [K04353]
* BDNF (103085069): brain-derived neurotrophic factor isoform X1 [K04355]
* NTF3 (103075247): neurotrophin-3 [K04356]
* 103069787: BDNF/NT-3 growth factors receptor-like isoform X1 [K04360; EC 2.7.10.1]
* GRB2 (103079766): growth factor receptor-bound protein 2 isoform X1 [K04364]
* BRAF (103079256): serine/threonine-protein kinase B-raf [K04365; EC 2.7.11.1]
* RAF1 (103087933): RAF proto-oncogene serine/threonine-protein kinase isoform X1 [K04366; EC 2.7.11.1]
* MAP2K1 (103082805): dual specificity mitogen-activated protein kinase kinase 1 isoform X1 [K04368; EC 2.7.12.2]
* MAP2K2 (103090769): dual specificity mitogen-activated protein kinase kinase 2 [K04369; EC 2.7.12.2]
* MAPK1 (103070260): mitogen-activated protein kinase 1 isoform X1 [K04371; EC 2.7.11.24]
* MAPK3 (103075543): mitogen-activated protein kinase 3 [K04371; EC 2.7.11.24]
* RPS6KA6 (103072575): ribosomal protein S6 kinase alpha-6 isoform X1 [K04373; EC 2.7.11.1]
* RPS6KA2 (103078586): ribosomal protein S6 kinase alpha-2 isoform X1 [K04373; EC 2.7.11.1]
* RPS6KA1 (103086828): ribosomal protein S6 kinase alpha-1 isoform X1 [K04373; EC 2.7.11.1]
* RPS6KA3 (103087256): ribosomal protein S6 kinase alpha-3 isoform X1 [K04373; EC 2.7.11.1]
* ATF4 (103083306): cyclic AMP-dependent transcription factor ATF-4 [K04374]
* FASLG (103073066): tumor necrosis factor ligand superfamily member 6 [K04389]
* RAC1 (103074749): ras-related C3 botulinum toxin substrate 1 isoform X1 [K04392]
* CDC42 (103088294): cell division control protein 42 homolog isoform X1 [K04393]
* MAP3K1 (103083385): mitogen-activated protein kinase kinase kinase 1 [K04416; EC 2.7.11.25]
* MAP3K3 (103076636): mitogen-activated protein kinase kinase kinase 3 [K04421; EC 2.7.11.25]
* MAP2K7 (103091499): dual specificity mitogen-activated protein kinase kinase 7 isoform X1 [K04431; EC 2.7.12.2]
* CRK (103087905): adapter molecule crk isoform X1 [K04438]
* CRKL (103090463): crk-like protein [K04438]
* MAPK10 (103078792): mitogen-activated protein kinase 10 isoform X1 [K04440; EC 2.7.11.24]
* MAPK8 (103084630): mitogen-activated protein kinase 8 isoform X1 [K04440; EC 2.7.11.24]
* MAPK9 (103087676): mitogen-activated protein kinase 9 isoform X1 [K04440; EC 2.7.11.24]
* MAPK12 (103077530): mitogen-activated protein kinase 12 [K04441; EC 2.7.11.24]
* MAPK14 (103078049): mitogen-activated protein kinase 14 isoform X1 [K04441; EC 2.7.11.24]
* MAPK13 (103078710): mitogen-activated protein kinase 13 [K04441; EC 2.7.11.24]
* MAPK11 (103083209): mitogen-activated protein kinase 11 [K04441; EC 2.7.11.24]
* MAPKAPK2 (103082742): MAP kinase-activated protein kinase 2 [K04443; EC 2.7.11.1]
* RPS6KA5 (103080020): ribosomal protein S6 kinase alpha-5 [K04445; EC 2.7.11.1]
* JUN (103071861): transcription factor AP-1 [K04448]
* TP53 (103089875): cellular tumor antigen p53 isoform X1 [K04451]
* AKT3 (103068921): RAC-gamma serine/threonine-protein kinase isoform X1 [K04456; EC 2.7.11.1]
* AKT1 (103076365): RAC-alpha serine/threonine-protein kinase isoform X1 [K04456; EC 2.7.11.1]
* AKT2 (103084975): RAC-beta serine/threonine-protein kinase isoform X1 [K04456; EC 2.7.11.1]
* MAP2K5 (103088140): dual specificity mitogen-activated protein kinase kinase 5-like [K04463; EC 2.7.12.2]
* MAPK7 (103080813): mitogen-activated protein kinase 7 [K04464; EC 2.7.11.24]
* PSEN1 (103070847): presenilin-1 isoform X1 [K04505; EC 3.4.23.-]
* RHOA (103074732): transforming protein RhoA isoform X1 [K04513]
* CAMK2G (103072903): calcium/calmodulin-dependent protein kinase type II subunit gamma [K04515; EC 2.7.11.17]
* CAMK2B (103075213): calcium/calmodulin-dependent protein kinase type II subunit beta isoform X1 [K04515; EC 2.7.11.17]
* CAMK2A (103081366): calcium/calmodulin-dependent protein kinase type II subunit alpha isoform X1 [K04515; EC 2.7.11.17]
* CAMK2D (103088458): LOW QUALITY PROTEIN: calcium/calmodulin-dependent protein kinase type II subunit delta [K04515; EC 2.7.11.17]
* IRAK1 (103074326): interleukin-1 receptor-associated kinase 1 [K04730; EC 2.7.11.1]
* IRAK2 (103080836): interleukin-1 receptor-associated kinase-like 2 isoform X1 [K04731; EC 2.7.11.1]
* IRAK3 (103085367): interleukin-1 receptor-associated kinase 3 [K04732; EC 2.7.11.1]
* IRAK4 (103080704): interleukin-1 receptor-associated kinase 4 isoform X1 [K04733; EC 2.7.11.1]
* NFKBIA (103069029): NF-kappa-B inhibitor alpha [K04734]
* RELA (103087304): transcription factor p65 isoform X1 [K04735]
* NTRK3 (103073064): NT-3 growth factor receptor isoform X1 [K05101; EC 2.7.10.1]
* PLCG2 (103070997): 1-phosphatidylinositol 4,5-bisphosphate phosphodiesterase gamma-2 isoform X1 [K05859; EC 3.1.4.11]
* CAMK4 (103081119): calcium/calmodulin-dependent protein kinase type IV [K05869; EC 2.7.11.17]
* NFKBIE (103069944): NF-kappa-B inhibitor epsilon [K05872]
* PRKCD (103073166): protein kinase C delta type [K06068; EC 2.7.11.13]
* PDPK1 (103081765): 3-phosphoinositide-dependent protein kinase 1 isoform X1 [K06276; EC 2.7.11.1]
* RAPGEF1 (103068519): rap guanine nucleotide exchange factor 1 isoform X1 [K06277]
* SHC1 (103074885): SHC-transforming protein 1 isoform X1 [K06279]
* ABL1 (103076172): tyrosine-protein kinase ABL1 [K06619; EC 2.7.10.2]
* YWHAE (103088362): 14-3-3 protein epsilon [K06630]
* SH2B2 (103088787): SH2B adapter protein 2 [K07193]
* IKBKB (103088633): inhibitor of nuclear factor kappa-B kinase subunit beta [K07209; EC 2.7.11.10]
* PTPN11 (103088783): tyrosine-protein phosphatase non-receptor type 11 [K07293; EC 3.1.3.48]
* KRAS (103077579): GTPase KRas [K07827]
* NRAS (103068734): GTPase NRas [K07828]
* RAP1B (103083426): ras-related protein Rap-1b isoform X1 [K07836]
* 103088976: Ras-related protein Rap-1B [K07836]
* RIPK2 (103089725): receptor-interacting serine/threonine-protein kinase 2 [K08846; EC 2.7.11.1]
* MATK (103088743): megakaryocyte-associated tyrosine-protein kinase isoform X1 [K08888; EC 2.7.10.2]
* FOXO3 (103084467): forkhead box protein O3 [K09408]
* GAB1 (103085000): GRB2-associated-binding protein 1 isoform X1 [K09593]
* TP73 (103073556): tumor protein p73 isoform X1 [K10148]
* SORT1 (103083004): sortilin [K12388]
* NTF4 (103086387): neurotrophin-4 [K12457]
* ZNF274 (103084142): neurotrophin receptor-interacting factor homolog [K12458]
* SH2B1 (103080846): SH2B adaptor protein 1/3 [K12459]
* SH2B3 (103085832): SH2B adaptor protein 1/3 [K12459]
* KIDINS220 (103089090): ankyrin repeat-rich membrane spanning protein [K12460]
* FRS2 (103080325): fibroblast growth factor receptor substrate 2 [K12461]
* ARHGDIB (103079023): Rho GDP-dissociation inhibitor [K12462]
* ARHGDIA (103082335): Rho GDP-dissociation inhibitor [K12462]
* ARHGDIG (103085878): Rho GDP-dissociation inhibitor [K12462]
* PRDM4 (103068300): PR domain zinc finger protein 4 [K12463; EC 2.1.1.-]
* MAGED1 (103087048): melanoma-associated antigen D1 [K12464]
* BEX3 (103085279): protein BEX3 [K12465]
* IRS1 (103074278): insulin receptor substrate 1 [K16172]
* SHC2 (103088833): SHC-transforming protein 2 [K17447]
* SHC3 (103078122): SHC-transforming protein 3 [K17448]
* SHC4 (103088900): SHC-transforming protein 4 isoform X1 [K17449]

This pathway is Neurotrophin signaling pathway - Lipotes vexillifer (Yangtze River dolphin).
KEGG pathway lve04722
Class: Organismal Systems > Nervous system

Neurotrophins are a family of trophic factors involved in differentiation and survival of neural cells. The neurotrophin family consists of nerve growth factor (NGF), brain derived neurotrophic factor (BDNF), neurotrophin 3 (NT-3), and neurotrophin 4 (NT-4). Neurotrophins exert their functions through engagement of Trk tyrosine kinase receptors or p75 neurotrophin receptor (p75NTR). Neurotrophin/Trk signaling is regulated by connecting a variety of intracellular signaling cascades, which include MAPK pathway, PI-3 kinase pathway, and PLC pathway, transmitting positive signals like enhanced survival and growth. On the other hand, p75NTR transmits both positive and nagative signals. These signals play an important role for neural development and additional higher-order activities such as learning and memory.
